4 hydroxyphenylacetate catabolism in Natronohydrobacter thiooxidans AH01
Subsystem of EMBL GEMs Natronohydrobacter thiooxidans AH01, a genome-scale metabolic model of Natronohydrobacter thiooxidans AH01. It holds 7 reactions and 5 genes.
The model file names no subsystems; reactions are grouped by the subsystem or pathway that their identifiers have in BiGG, VMH, KEGG or MetaCyc, so a group may be only a fragment of its pathway.

1. 4 hydroxyphenylacetate 3 monooxygenase FADH2, EC 1.14.14.9
   FADH2 + O2 + 4-Hydroxyphenylacetate → FAD + H2O + 3-4-Dihydroxyphenylacetate  (cytosol)
   Genes: WP_071795363.1

2. 3 4 dihydroxyphenylacetate 2 3 dioxygenase, EC 1.13.11.15
   O2 + 3-4-Dihydroxyphenylacetate → H+ + 2-Hydroxy-5-carboxymethylmuconate-Semialdehyde  (cytosol)
   Genes: WP_071798952.1

3. 5 carboxymethyl 2 hydroxymuconate delta isomerase, EC 5.3.3.10
   5-Carboxymethyl-2-hydroxymuconate → 5-Carboxy-2-oxohept-3-enedioate  (cytosol)

4. 5 carboxy 2 oxohept 3 enedioate decarboxylation
   H+ + 5-Carboxy-2-oxohept-3-enedioate → CO2 + 2-Hydroxyhepta-2-4-dienedioate  (cytosol)
   Genes: WP_071797219.1

5. 2hh24dd hydratase
   H2O + 2-Hydroxyhepta-2-4-dienedioate → 4-Hydroxy-2-ketopimelate  (cytosol)

6. 4h2kpi Lyase, EC 4.1.2.52
   4-Hydroxy-2-ketopimelate → Pyruvate + Succinic semialdehyde  (cytosol)
   Genes: WP_071797221.1

7. 4 hydroxyphenylacetate 3 monooxygenase nadh, EC 1.14.14.9
   H+ + NADH + O2 + 4-Hydroxyphenylacetate → H2O + NAD+ + 3-4-Dihydroxyphenylacetate  (cytosol)
   Genes: WP_071795363.1 or WP_071799285.1

Genes: WP_071797221.1, WP_071795363.1, WP_071798952.1, WP_071799285.1, WP_071797219.1